Organism: Secundilactobacillus oryzae JCM 18671. Proteins placed by automatic annotation (unreviewed entries).

Sub-pathway: L-threonine from L-aspartate
Step 1 of 5: aspartate kinase (EC 2.7.2.4). Genes: lysc1 (LOSG293_160300, A0A081BIW9)
  L-aspartate + ATP = 4-phospho-L-aspartate + ADP [RHEA:23776]
Step 2 of 5: aspartate-semialdehyde dehydrogenase (EC 1.2.1.11). Genes: asd (LOSG293_160360, A0A081BIX5)
  L-aspartate 4-semialdehyde + phosphate + NADP(+) = 4-phospho-L-aspartate + NADPH + H(+) [RHEA:24284]

Pathway: L-threonine biosynthesis (amino-acid biosynthesis) in Secundilactobacillus oryzae JCM 18671.
